Hypericibacter-adhaerens (paromita98/RECONSTRUCTION-OF-GENOME-SCALE-METABOLIC-MODEL): L-proline biosynthesis IV
Organism: Hypericibacter adhaerens
4 reactions.

- 2 H+ + NADH + 1-Pyrroline-2-carboxylate → NAD + L-Proline in the cytosol. L-proline:NAD+ 2-oxidoreductase (EC 1.5.1.49, 1.5.1.1), no gene assigned. KEGG R01246; MetaNetX MNXR106883.
- 2 H+ + NADPH + 1-Pyrroline-2-carboxylate → NADP + L-Proline in the cytosol. L-proline:NADP+ 2-oxidoreductase (EC 1.5.1.49, 1.5.1.1), no gene assigned. KEGG R01249; MetaNetX MNXR106884.
- NAD + L-Pipecolate → 2 H+ + NADH + delta1-Piperideine-2-carboxylate in the cytosol. L-Pipecolate:NAD+ 2-oxidoreductase (EC 1.5.1.49, 1.5.1.1), no gene assigned. KEGG R02201; MetaNetX MNXR94712.
- NADP + L-Pipecolate → 2 H+ + NADPH + delta1-Piperideine-2-carboxylate in the cytosol. L-Pipecolate:NADP+ 2-oxidoreductase (EC 1.5.1.49, 1.5.1.1), no gene assigned. KEGG R02203; MetaNetX MNXR94711.